heterolactic fermentation in Ectocarpus crouaniorum
Subsystem of 16bestgem Ectocarpus crouaniorum 2c MALE, a genome-scale metabolic model of Ectocarpus crouaniorum. It holds 14 reactions and 74 genes.

1. 2-Phospho-D-glycerate hydro-lyase
   2-phospho-D-glycerate <-> phosphoenolpyruvate + H2O  (cytosol)
   Genes: (E_crouaniorum_2c_M_contig35_10721_1) or (E_crouaniorum_2c_M_contig2_5412_1) or (E_crouaniorum_2c_M_contig9_17543_1) or (E_crouaniorum_2c_M_contig24_7406_1)

2. ATP:pyruvate O2-phosphotransferase
   H+ + phosphoenolpyruvate + ADP -> pyruvate + ATP  (cytosol)
   Genes: (E_crouaniorum_2c_M_contig35_10723_1) or (E_crouaniorum_2c_M_contig1_83_1) or (E_crouaniorum_2c_M_contig21_6220_1) or (E_crouaniorum_2c_M_contig1_728_1) or (E_crouaniorum_2c_M_contig2_5130_1)

3. D-lactate dehydrogenase
   (R)-lactate + NAD+ <-> pyruvate + NADH + H+  (cytosol)
   Genes: (E_crouaniorum_2c_M_contig4_11758_1) or (E_crouaniorum_2c_M_contig6_15380_1) or (E_crouaniorum_2c_M_contig24_7393_1) or (E_crouaniorum_2c_M_contig4_12057_1 and E_crouaniorum_2c_M_contig1_551_1) or (E_crouaniorum_2c_M_contig48_13532_1)

4. Ethanol:NAD+ oxidoreductase
   ethanol + NAD+ <-> acetaldehyde + NADH + H+  (cytosol)
   Genes: (E_crouaniorum_2c_M_contig48_13505_1) or (E_crouaniorum_2c_M_contig6_15369_1) or (E_crouaniorum_2c_M_contig17_3766_1) or (E_crouaniorum_2c_M_contig22_6701_1) or (E_crouaniorum_2c_M_contig22_6700_1) or (E_crouaniorum_2c_M_contig22_6700_1 and E_crouaniorum_2c_M_contig22_6701_1) or (E_crouaniorum_2c_M_contig24_7280_1)

5. ATP:D-fructose 6-phosphotransferase
   β-D-fructofuranose + ATP -> H+ + β-D-fructofuranose 6-phosphate + ADP  (cytosol)
   Genes: (E_crouaniorum_2c_M_contig24_7309_1) or (E_crouaniorum_2c_M_contig1_149_1) or (E_crouaniorum_2c_M_contig3_9301_1) or (E_crouaniorum_2c_M_contig18_4191_1)

6. beta-D-Glucose 6-phosphate ketol-isomerase
   α-D-glucose 6-phosphate <-> β-D-fructofuranose 6-phosphate  (cytosol)
   Genes: (E_crouaniorum_2c_M_contig8_17032_1 and E_crouaniorum_2c_M_contig25_7684_1) or (E_crouaniorum_2c_M_contig22_6421_1) or (E_crouaniorum_2c_M_contig25_7684_1) or (E_crouaniorum_2c_M_contig8_17032_1) or (E_crouaniorum_2c_M_contig22_6649_1)

7. D-Glyceraldehyde-3-phosphate:NAD+ oxidoreductase(phosphorylating)
   D-glyceraldehyde 3-phosphate + phosphate + NAD+ <-> H+ + 3-phospho-D-glyceroyl phosphate + NADH  (cytosol)
   Genes: (E_crouaniorum_2c_M_contig63_15933_1) or (E_crouaniorum_2c_M_contig3_9284_1) or (E_crouaniorum_2c_M_contig3_9080_1) or (E_crouaniorum_2c_M_contig13_2261_1) or (E_crouaniorum_2c_M_contig1_379_1) or (E_crouaniorum_2c_M_contig30_9545_1) or (E_crouaniorum_2c_M_contig13_2261_1 and E_crouaniorum_2c_M_contig3_9284_1) or (E_crouaniorum_2c_M_contig25_7461_1)

8. ATP:3-phospho-D-glycerate 1-phosphotransferase
   3-phospho-D-glycerate + ATP <-> 3-phospho-D-glyceroyl phosphate + ADP  (cytosol)
   Genes: (E_crouaniorum_2c_M_contig45_13105_1) or (E_crouaniorum_2c_M_contig3_9114_1) or (E_crouaniorum_2c_M_contig23_7083_1) or (E_crouaniorum_2c_M_contig6_15562_1) or (E_crouaniorum_2c_M_contig19_4707_1) or (E_crouaniorum_2c_M_contig42_12596_1) or (E_crouaniorum_2c_M_contig19_4844_1) or (E_crouaniorum_2c_M_contig53_14738_1) or (E_crouaniorum_2c_M_contig19_4708_1) or (E_crouaniorum_2c_M_contig42_12596_1 and E_crouaniorum_2c_M_contig19_4844_1) or (E_crouaniorum_2c_M_contig19_4707_1 and E_crouaniorum_2c_M_contig19_4708_1) or (E_crouaniorum_2c_M_contig1_459_1 and E_crouaniorum_2c_M_contig3_9114_1 and E_crouaniorum_2c_M_contig1_457_1)

9. ATP:D-glucose 6-phosphotransferase
   D-glucopyranose + ATP -> D-glucopyranose 6-phosphate + ADP + H+  (cytosol)
   Genes: (E_crouaniorum_2c_M_contig2_5542_1) or (E_crouaniorum_2c_M_contig11_1520_1) or (E_crouaniorum_2c_M_contig24_7309_1) or (E_crouaniorum_2c_M_contig3_9301_1) or (E_crouaniorum_2c_M_contig55_14891_1)

10. D-Glucose-6-phosphate:NADP+ 1-oxoreductase
   D-glucopyranose 6-phosphate + NADP+ -> 6-phospho D-glucono-1,5-lactone + NADPH + H+  (cytosol)
   Genes: (E_crouaniorum_2c_M_contig1_550_1 and E_crouaniorum_2c_M_contig1_555_1) or (E_crouaniorum_2c_M_contig1_781_1) or (E_crouaniorum_2c_M_contig2_5313_1) or (E_crouaniorum_2c_M_contig11_1561_1) or (E_crouaniorum_2c_M_contig1_555_1) or (E_crouaniorum_2c_M_contig1_550_1)

11. 6-Phospho-D-glucono-1,5-lactone lactonohydrolase
   6-phospho D-glucono-1,5-lactone + H2O -> H+ + D-gluconate 6-phosphate  (cytosol)
   Genes: (E_crouaniorum_2c_M_contig11_1561_1) or (E_crouaniorum_2c_M_contig12_2153_1) or (E_crouaniorum_2c_M_contig1_781_1) or (E_crouaniorum_2c_M_contig8_16878_1)

12. Acetyl-CoA:orthophosphate acetyltransferase
   phosphate + acetyl-CoA <-> acetyl phosphate + CoA  (cytosol)
   Genes: (E_crouaniorum_2c_M_contig39_11549_1) or (E_crouaniorum_2c_M_contig3_9289_1)

13. D-Ribulose-5-phosphate 3-epimerase
   D-ribulose 5-phosphate <-> D-xylulose 5-phosphate  (cytosol)
   Genes: (E_crouaniorum_2c_M_contig2_5405_1) or (E_crouaniorum_2c_M_contig14_2829_1) or (E_crouaniorum_2c_M_contig83_17140_1) or (E_crouaniorum_2c_M_contig14_2829_1 and E_crouaniorum_2c_M_contig2_5405_1)

14. 2-Phospho-D-glycerate 2,3-phosphomutase
   2-phospho-D-glycerate <-> 3-phospho-D-glycerate  (cytosol)
   Genes: (E_crouaniorum_2c_M_contig4_11692_1) or (E_crouaniorum_2c_M_contig50_14404_1) or (E_crouaniorum_2c_M_contig34_10384_1) or (E_crouaniorum_2c_M_contig25_7701_1) or (E_crouaniorum_2c_M_contig2_5181_1 and E_crouaniorum_2c_M_contig2_5182_1) or (E_crouaniorum_2c_M_contig17_3843_1 and E_crouaniorum_2c_M_contig17_3844_1) or (E_crouaniorum_2c_M_contig2_5182_1) or (E_crouaniorum_2c_M_contig17_3844_1) or (E_crouaniorum_2c_M_contig2_5081_1) or (E_crouaniorum_2c_M_contig2_5181_1) or (E_crouaniorum_2c_M_contig17_3843_1) or (E_crouaniorum_2c_M_contig97_17763_1) or (E_crouaniorum_2c_M_contig5_13849_1 and E_crouaniorum_2c_M_contig16_3501_1) or (E_crouaniorum_2c_M_contig16_3501_1)

Genes: E_crouaniorum_2c_M_contig35_10721_1, E_crouaniorum_2c_M_contig2_5412_1, E_crouaniorum_2c_M_contig9_17543_1, E_crouaniorum_2c_M_contig24_7406_1, E_crouaniorum_2c_M_contig11_1561_1, E_crouaniorum_2c_M_contig12_2153_1, E_crouaniorum_2c_M_contig1_781_1, E_crouaniorum_2c_M_contig8_16878_1, E_crouaniorum_2c_M_contig48_13505_1, E_crouaniorum_2c_M_contig6_15369_1, E_crouaniorum_2c_M_contig17_3766_1, E_crouaniorum_2c_M_contig22_6701_1, E_crouaniorum_2c_M_contig22_6700_1, E_crouaniorum_2c_M_contig24_7280_1, E_crouaniorum_2c_M_contig4_11758_1, E_crouaniorum_2c_M_contig6_15380_1, E_crouaniorum_2c_M_contig24_7393_1, E_crouaniorum_2c_M_contig4_12057_1, E_crouaniorum_2c_M_contig1_551_1, E_crouaniorum_2c_M_contig48_13532_1, E_crouaniorum_2c_M_contig24_7309_1, E_crouaniorum_2c_M_contig1_149_1, E_crouaniorum_2c_M_contig3_9301_1, E_crouaniorum_2c_M_contig18_4191_1, E_crouaniorum_2c_M_contig63_15933_1, E_crouaniorum_2c_M_contig3_9284_1, E_crouaniorum_2c_M_contig3_9080_1, E_crouaniorum_2c_M_contig13_2261_1, E_crouaniorum_2c_M_contig1_379_1, E_crouaniorum_2c_M_contig30_9545_1, E_crouaniorum_2c_M_contig25_7461_1, E_crouaniorum_2c_M_contig1_550_1, E_crouaniorum_2c_M_contig1_555_1, E_crouaniorum_2c_M_contig2_5313_1, E_crouaniorum_2c_M_contig2_5542_1, E_crouaniorum_2c_M_contig11_1520_1, E_crouaniorum_2c_M_contig55_14891_1, E_crouaniorum_2c_M_contig35_10723_1, E_crouaniorum_2c_M_contig1_83_1, E_crouaniorum_2c_M_contig21_6220_1, E_crouaniorum_2c_M_contig1_728_1, E_crouaniorum_2c_M_contig2_5130_1, E_crouaniorum_2c_M_contig8_17032_1, E_crouaniorum_2c_M_contig25_7684_1, E_crouaniorum_2c_M_contig22_6421_1, E_crouaniorum_2c_M_contig22_6649_1, E_crouaniorum_2c_M_contig39_11549_1, E_crouaniorum_2c_M_contig3_9289_1, E_crouaniorum_2c_M_contig45_13105_1, E_crouaniorum_2c_M_contig3_9114_1, E_crouaniorum_2c_M_contig23_7083_1, E_crouaniorum_2c_M_contig6_15562_1, E_crouaniorum_2c_M_contig19_4707_1, E_crouaniorum_2c_M_contig42_12596_1, E_crouaniorum_2c_M_contig19_4844_1, E_crouaniorum_2c_M_contig53_14738_1, E_crouaniorum_2c_M_contig19_4708_1, E_crouaniorum_2c_M_contig1_459_1, E_crouaniorum_2c_M_contig1_457_1, E_crouaniorum_2c_M_contig2_5405_1, E_crouaniorum_2c_M_contig14_2829_1, E_crouaniorum_2c_M_contig83_17140_1, E_crouaniorum_2c_M_contig4_11692_1, E_crouaniorum_2c_M_contig50_14404_1, E_crouaniorum_2c_M_contig34_10384_1, E_crouaniorum_2c_M_contig25_7701_1, E_crouaniorum_2c_M_contig2_5181_1, E_crouaniorum_2c_M_contig2_5182_1, E_crouaniorum_2c_M_contig17_3843_1, E_crouaniorum_2c_M_contig17_3844_1, E_crouaniorum_2c_M_contig2_5081_1, E_crouaniorum_2c_M_contig97_17763_1, E_crouaniorum_2c_M_contig5_13849_1, E_crouaniorum_2c_M_contig16_3501_1